A KEGG organism pathway
Organism: Hydrogenovibrio marinus (Prokaryotes > Bacteria > other Gammaproteobacteria > Hydrogenovibrio)
Derived from the reference map by orthology, which does not show that the pathway is active here.

## Reaction sequence 1
(1) Tetrahydrofolate <=> 5,10-Methylenetetrahydrofolate. 5,10-Methylenetetrahydrofolate + Glycine + H2O <=> Tetrahydrofolate + L-Serine (R00945, EC 2.1.2.1). Catalysed by glycine hydroxymethyltransferase: glyA (HVMH_1457).
(2) 5,10-Methylenetetrahydrofolate <=> 5,10-Methenyltetrahydrofolate. 5,10-Methylenetetrahydrofolate + NADP+ <=> 5,10-Methenyltetrahydrofolate + NADPH (R01220, EC 1.5.1.5). Catalysed by methylenetetrahydrofolate dehydrogenase (NADP+) / methenyltetrahydrofolate cyclohydrolase: folD (HVMH_0825).
(3) 5,10-Methenyltetrahydrofolate <=> 10-Formyltetrahydrofolate. 5,10-Methenyltetrahydrofolate + H2O <=> 10-Formyltetrahydrofolate + H+ (R01655, EC 3.5.4.9). Catalysed by methylenetetrahydrofolate dehydrogenase (NADP+) / methenyltetrahydrofolate cyclohydrolase: folD.
(4) 10-Formyltetrahydrofolate <=> Tetrahydrofolate. Tetrahydrofolate + Formate + ATP <=> ADP + Orthophosphate + 10-Formyltetrahydrofolate (R00943, EC 6.3.4.3). Catalysed by formate--tetrahydrofolate ligase: fhs (HVMH_2098).

## Further reactions
* 5-Methyltetrahydrofolate <=> Tetrahydrofolate. 5-Methyltetrahydrofolate + L-Homocysteine <=> Tetrahydrofolate + L-Methionine (R00946, EC 2.1.1.13). Catalysed by 5-methyltetrahydrofolate--homocysteine methyltransferase: metH (HVMH_0226).
* Tetrahydrofolate <=> 5,10-Methylenetetrahydrofolate. [Protein]-S8-aminomethyldihydrolipoyllysine + Tetrahydrofolate <=> Dihydrolipoylprotein + 5,10-Methylenetetrahydrofolate + Ammonia (R04125, EC 2.1.2.10). Catalysed by glycine cleavage system T protein (aminomethyltransferase): gcvT (HVMH_0870).
* 5,10-Methylenetetrahydrofolate <=> Dihydrofolate. dUMP + 5,10-Methylenetetrahydrofolate <=> Dihydrofolate + dTMP (R02101, EC 2.1.1.45). Catalysed by thymidylate synthase: thyA (HVMH_0708).
* Dihydrofolate <=> Tetrahydrofolate. Tetrahydrofolate + NAD+ <=> Dihydrofolate + NADH + H+ (R00936, EC 1.5.1.3). Catalysed by dihydrofolate reductase: folA (HVMH_0709); dihydromonapterin reductase / dihydrofolate reductase: HVMH_1990.
* Dihydrofolate <=> Tetrahydrofolate. Tetrahydrofolate + NADP+ <=> Dihydrofolate + NADPH + H+ (R00939, EC 1.5.1.3). Catalysed by dihydrofolate reductase: folA; dihydromonapterin reductase / dihydrofolate reductase: HVMH_1990.
* 5,10-Methylenetetrahydrofolate => 5-Methyltetrahydrofolate. 5-Methyltetrahydrofolate + NAD+ <=> 5,10-Methylenetetrahydrofolate + NADH + H+ (R07168, EC 1.5.1.54). Catalysed by methylenetetrahydrofolate reductase (NADH): metF (HVMH_0438).
* 5,10-Methenyltetrahydrofolate => Folinic acid. Folinic acid <=> 5,10-Methenyltetrahydrofolate + H2O (R02300, EC 2.1.2.10). Catalysed by glycine cleavage system T protein (aminomethyltransferase): gcvT.
* Folinic acid => 5,10-Methenyltetrahydrofolate. ATP + Folinic acid + H+ <=> ADP + Orthophosphate + 5,10-Methenyltetrahydrofolate (R02301, EC 6.3.3.2). Catalysed by 5-formyltetrahydrofolate cyclo-ligase: HVMH_0767.
* 5,10-Methenyltetrahydrofolate => Tetrahydrofolate. 5'-Phosphoribosylglycinamide + 5,10-Methenyltetrahydrofolate + H2O <=> 5'-Phosphoribosyl-N-formylglycinamide + Tetrahydrofolate (R04326, EC 2.1.2.2). Catalysed by phosphoribosylglycinamide formyltransferase 1: purN (HVMH_1056).
* 10-Formyltetrahydrofolate => Tetrahydrofolate. 10-Formyltetrahydrofolate + H2O <=> Formate + Tetrahydrofolate (R00944, EC 3.5.1.10). Catalysed by formyltetrahydrofolate deformylase: purU (HVMH_2215).
* 10-Formyltetrahydrofolate => Tetrahydrofolate. L-Methionyl-tRNA + 10-Formyltetrahydrofolate <=> Tetrahydrofolate + N-Formylmethionyl-tRNA (R03940, EC 2.1.2.9). Catalysed by methionyl-tRNA formyltransferase: fmt (HVMH_0252).
* 10-Formyltetrahydrofolate <=> Tetrahydrofolate. 10-Formyltetrahydrofolate + 5'-Phosphoribosylglycinamide <=> Tetrahydrofolate + 5'-Phosphoribosyl-N-formylglycinamide (R04325, EC 2.1.2.2). Catalysed by phosphoribosylglycinamide formyltransferase 1: purN.
* 10-Formyltetrahydrofolate <=> Tetrahydrofolate. 10-Formyltetrahydrofolate + 1-(5'-Phosphoribosyl)-5-amino-4-imidazolecarboxamide <=> Tetrahydrofolate + 1-(5'-Phosphoribosyl)-5-formamido-4-imidazolecarboxamide (R04560, EC 2.1.2.3). Catalysed by phosphoribosylaminoimidazolecarboxamide formyltransferase / IMP cyclohydrolase: purH (HVMH_1946).
* Folate => Tetrahydrofolate. Tetrahydrofolate + 2 NAD+ <=> Folate + 2 NADH + 2 H+ (R00937, EC 1.5.1.3). Catalysed by dihydrofolate reductase: folA.
* Folate => Tetrahydrofolate. Tetrahydrofolate + 2 NADP+ <=> Folate + 2 NADPH + 2 H+ (R00940, EC 1.5.1.3). Catalysed by dihydrofolate reductase: folA.
* Folate <=> Dihydrofolate. Dihydrofolate + NAD+ <=> Folate + NADH + H+ (R02235, EC 1.5.1.3). Catalysed by dihydrofolate reductase: folA.
* Folate <=> Dihydrofolate. Dihydrofolate + NADP+ <=> Folate + NADPH + H+ (R02236, EC 1.5.1.3). Catalysed by dihydrofolate reductase: folA.

Name of this pathway: One carbon pool by folate - Hydrogenovibrio marinus
KEGG pathway hmar00670
Class: Metabolism > Metabolism of cofactors and vitamins

## Modules complete in this genome
* C1-unit interconversion, prokaryotes (M00140)
* Glycine cleavage system (M00621)
